AQP4: predicted functional interactions
Reactome functional interaction network. Organism: Homo sapiens.

- AQP4 has a predicted functional interaction (classifier score) with AQP5 (0.90).